Organism: Candidatus Francisella endociliophora. Proteins placed by automatic annotation (unreviewed entries).

Sub-pathway: sn-glycerol 3-phosphate from glycerol
Step 1 of 1: glycerol kinase (EC 2.7.1.30). Genes: glpK (LO80_05215, A0A097EPD1)
  glycerol + ATP = sn-glycerol 3-phosphate + ADP + H(+) [RHEA:21644]

Pathway: glycerol degradation via glycerol kinase pathway (polyol metabolism) in Candidatus Francisella endociliophora.
